phosphatidylethanolamine biosynthesis I

Organism: Brachypodium distachyon
Source: BrachyCyc Gramene table (computationally predicted pathway/genome database)

Reaction steps:
1. a CDP-diacylglycerol + L-serine => CMP + a phosphatidylserine + H+ (EC 2.7.8.8; PHOSPHASERSYN-RXN)
   enzyme: unnamed (annotated "phosphatidylserine biosynthetic process"), encoded by BRADI2G01370
2. a phosphatidylserine + H+ => a phosphatidylethanolamine + CO2 (EC 4.1.1.65; PHOSPHASERDECARB-RXN)
   enzyme: unnamed (annotated "phospholipid biosynthetic process"), encoded by BRADI1G78460
   enzyme: calcium ion binding, encoded by BRADI2G61400

Genes (3): BRADI2G01370, BRADI1G78460, BRADI2G61400

Identifier: PWY-5669
Pathway class: Phosphatidylethanolamine Biosynthesis; Phosphatidylserine Biosynthesis
Linked pathways: glycerone phosphate -> glycolysis I; a CDP-diacylglycerol -> CDP-diacylglycerol biosynthesis I
Evidence in the reference record: experimental

Summary (from the reference record of this pathway):
Phospholipids are the major structural components of biological membranes in plants, animals, and yeasts. In plants, phospholipids predominate extra-chloroplast membranes including the plasma membrane, mitochondria membrane, endoplasmic reticulum, and microsomal membrane, with phosphatidylcholine and phosphatidylethanolamine being the major constituents. Phospholipids are mostly synthesized in the endoplasmic reticulum membrane. Once synthesized, they are transported to other phospholipid containing membranes. There are at least three different pathways contribute to phosphatidylethanolamine biosynthesis, the decarboxylation pathway (depicted here), the phosphoethanolamine transfer pathway (phosphatidylethanolamine biosynthesis II), and the base (head group) exchange reaction (an L-1-phosphatidylethanolamine + L-serine → a 3-O-sn-phosphatidyl-L-serine + ethanolamine). The phosphoethanolamine transfer pathway (phosphatidylethanolamine biosynthesis II) is believed to be the major pathway in phosphatidylserine biosynthesis.
